Target: Aass
Organism: Rattus norvegicus (translated from human by orthology)
Evidence: text mining, prediction, high-throughput screens or automatic expansion of pathway diagrams; not curated as such by hand
Identifier: A0A8I5ZV58

Text-mined or predicted regulation:
- Transcription factors without a cited paper, each regulates transcription of Aass: A0A8I5ZMQ8, Egr1, Fos, Foxa1, Gata2, Gata3, Hnf4a [PAZAR, DoRothEA confidence D]; A6K2T4, Atf2 [ReMap, DoRothEA confidence D]